Organism: Rattus norvegicus

Receptors in cell-cell communication lists:
Dcc (Netrin receptor DCC): listed by ConnectomeDB2025; inferred from the human pair; PMID 24400119
Neo1 (Neogenin (Fragment)): listed by ConnectomeDB2025; inferred from the human pair; PMID 35544694

Ligand: Cbln4